A KEGG organism pathway
Organism: Limimaricola variabilis (Prokaryotes > Bacteria > Alphaproteobacteria > Limimaricola)
Genes are placed on KEGG's reference pathway by orthology. The organism may not use every step.

Reaction sequence 1 (genes listed for only part of it)
Step 1: L-Tyrosine <=> 3-(4-Hydroxyphenyl)pyruvate. L-Tyrosine + 2-Oxoglutarate <=> 3-(4-Hydroxyphenyl)pyruvate + L-Glutamate (R00734, EC 2.6.1.1, 2.6.1.57, 2.6.1.9). Catalysed by aspartate aminotransferase: T8T21_07710; aspartate aminotransferase: T8T21_06905; histidinol-phosphate aminotransferase: T8T21_07640, hisC (T8T21_13535); aromatic-amino-acid transaminase: T8T21_10265.
Step 2: 3-(4-Hydroxyphenyl)pyruvate => Homogentisate. 3-(4-Hydroxyphenyl)pyruvate + Oxygen <=> Homogentisate + CO2 (R02521, EC 1.13.11.27). Catalysed by 4-hydroxyphenylpyruvate dioxygenase: hppD (T8T21_16400).
Step 3: Homogentisate => 4-Maleylacetoacetate. Homogentisate + Oxygen <=> 4-Maleylacetoacetate (R02519, EC 1.13.11.5). Catalysed by homogentisate 1,2-dioxygenase: hmgA (T8T21_16385).
Step 4: 4-Maleylacetoacetate => 4-Fumarylacetoacetate. Reaction R03181. No gene is listed for this step.
Step 5: 4-Fumarylacetoacetate => Acetoacetate + Fumarate. Acetoacetate + Fumarate <=> 4-Fumarylacetoacetate + H2O (R01364, EC 3.7.1.2). Catalysed by fumarylacetoacetase: fahA (T8T21_16390).

Further reactions
  3-Fumarylpyruvate => Pyruvate + Fumarate. 3-Fumarylpyruvate + H2O <=> Fumarate + Pyruvate (R01085, EC 3.7.1.20). Catalysed by fumarylpyruvate hydrolase: T8T21_13445.
  Succinate semialdehyde => Succinate. Succinate semialdehyde + NAD+ + H2O <=> Succinate + NADH + H+ (R00713, EC 1.2.1.16). Catalysed by succinate-semialdehyde dehydrogenase / glutarate-semialdehyde dehydrogenase: T8T21_09610.
  Succinate semialdehyde => Succinate. Succinate semialdehyde + NADP+ + H2O <=> Succinate + NADPH + H+ (R00714, EC 1.2.1.16, 1.2.1.79). Catalysed by succinate-semialdehyde dehydrogenase / glutarate-semialdehyde dehydrogenase: T8T21_09610.
  3,4-Dihydroxyphenylethyleneglycol <=> 3,4-Dihydroxymandelaldehyde. 3,4-Dihydroxyphenylethyleneglycol + NAD+ <=> 3,4-Dihydroxymandelaldehyde + NADH + H+ (R04880, EC 1.1.1.1). Catalysed by S-(hydroxymethyl)glutathione dehydrogenase / alcohol dehydrogenase: T8T21_11835.

This pathway is Tyrosine metabolism - Limimaricola variabilis.
KEGG pathway lvr00350
Class: Metabolism > Amino acid metabolism
